L-isoleucine biosynthesis in Halopseudomonas yangmingensis

Class: Amino-acid biosynthesis. Proteins placed by automatic annotation (unreviewed entries).

Sub-pathway: 2-oxobutanoate from L-threonine
Step 1 of 1: threonine ammonia-lyase (EC 4.3.1.19). Genes: ilvA (SAMN05216217_11459, A0A1I4THK1)
  L-threonine = 2-oxobutanoate + NH4(+) [RHEA:22108]

Sub-pathway: L-isoleucine from 2-oxobutanoate
Step 1 of 4: acetolactate synthase (EC 2.2.1.6). Genes: SAMN05216217_11580 (A0A1I4TQN9), SAMN05216217_11581 (A0A1I4TR57)
  2 pyruvate + H(+) = (2S)-2-acetolactate + CO2 [RHEA:25249]
Step 2 of 4: ketol-acid reductoisomerase (NADP(+)) (EC 1.1.1.86); ketol-acid reductoisomerase [NAD(P)(+)] (EC 1.1.1.383). Genes: ilvC (SAMN05216217_11582, A0A1I4TR73)
  (2R)-2,3-dihydroxy-3-methylbutanoate + NADP(+) = (2S)-2-acetolactate + NADPH + H(+) [RHEA:22068]
  (2R,3R)-2,3-dihydroxy-3-methylpentanoate + NADP(+) = (S)-2-ethyl-2-hydroxy-3-oxobutanoate + NADPH + H(+) [RHEA:13493]
Step 3 of 4: dihydroxy-acid dehydratase (EC 4.2.1.9). Genes: ilvD (SAMN05216217_102150, A0A1I4P7V6)
  (2R,3R)-2,3-dihydroxy-3-methylpentanoate = (S)-3-methyl-2-oxopentanoate + H2O [RHEA:27694]
  (2R)-2,3-dihydroxy-3-methylbutanoate = 3-methyl-2-oxobutanoate + H2O [RHEA:24809]
Step 4 of 4: branched-chain-amino-acid transaminase (EC 2.6.1.42). Genes: ilvE (SAMN05216217_11288, A0A1I4T2G5)
  L-leucine + 2-oxoglutarate = 4-methyl-2-oxopentanoate + L-glutamate [RHEA:18321]
  L-valine + 2-oxoglutarate = 3-methyl-2-oxobutanoate + L-glutamate [RHEA:24813]
  L-isoleucine + 2-oxoglutarate = (S)-3-methyl-2-oxopentanoate + L-glutamate [RHEA:24801]
